Pathway: Biotin metabolism - Metarhizium acridum
KEGG pathway maw00780
Organism: Metarhizium acridum (Eukaryotes > Fungi > Ascomycetes > Sordariomycetes)
Genes are placed on KEGG's reference pathway by orthology. The organism may not use every step.
Class: Metabolism > Metabolism of cofactors and vitamins

[Biotin biosynthesis, pimeloyl-ACP/CoA => biotin (module M00123, partly present)]
1) Pimeloyl-[acyl-carrier protein] => 8-Amino-7-oxononanoate. Pimeloyl-[acyl-carrier protein] + L-Alanine <=> 8-Amino-7-oxononanoate + Acyl-carrier protein + CO2 (R10124, EC 2.3.1.47). Catalysed by 8-amino-7-oxononanoate synthase: J3458_004342 (19246047).
2) New starting compound: Pimeloyl-CoA => 8-Amino-7-oxononanoate. Pimeloyl-CoA + L-Alanine <=> 8-Amino-7-oxononanoate + CoA + CO2 (R03210, EC 2.3.1.47). Catalysed by 8-amino-7-oxononanoate synthase: J3458_004342.
3) 8-Amino-7-oxononanoate => 7,8-Diaminononanoate. Reaction R03231. No gene is listed for this step.
4) 7,8-Diaminononanoate => Dethiobiotin. Reaction R03182. No gene is listed for this step.
5) Dethiobiotin => Biotin. Dethiobiotin + Sulfur donor + 2 S-Adenosyl-L-methionine + 2 e- + 2 H+ <=> Biotin + 2 L-Methionine + 2 5'-Deoxyadenosine (R01078, EC 2.8.1.6). Catalysed by biotin synthase: BIO2_1 (19246048).

[Further reactions]
Malonyl-[acp] methyl ester => 3-Ketoglutaryl-[acp] methyl ester. Malonyl-[acp] methyl ester + Malonyl-[acyl-carrier protein] <=> 3-Ketoglutaryl-[acp] methyl ester + CO2 + Acyl-carrier protein (R10115, EC 2.3.1.179). Catalysed by 3-oxoacyl-[acyl-carrier-protein] synthase II: CEM1_1 (19252979).
3-Ketoglutaryl-[acp] methyl ester => 3-Hydroxyglutaryl-[acp] methyl ester. 3-Ketoglutaryl-[acp] methyl ester + NADPH + H+ <=> 3-Hydroxyglutaryl-[acp] methyl ester + NADP+ (R10116, EC 1.1.1.100). Catalysed by 3-oxoacyl-[acyl-carrier protein] reductase: J3458_004906 (19246580), J3458_012806 (19246747), ARP2_4 (19253620), J3458_021760 (19253658).
Glutaryl-[acp] methyl ester => 3-Ketopimeloyl-[acp] methyl ester. Glutaryl-[acp] methyl ester + Malonyl-[acyl-carrier protein] <=> 3-Ketopimeloyl-[acp] methyl ester + CO2 + Acyl-carrier protein (R10119, EC 2.3.1.179). Catalysed by 3-oxoacyl-[acyl-carrier-protein] synthase II: CEM1_1.
3-Ketopimeloyl-[acp] methyl ester => 3-Hydroxypimeloyl-[acp] methyl ester. 3-Ketopimeloyl-[acp] methyl ester + NADPH + H+ <=> 3-Hydroxypimeloyl-[acp] methyl ester + NADP+ (R10120, EC 1.1.1.100). Catalysed by 3-oxoacyl-[acyl-carrier protein] reductase: J3458_004906, J3458_012806, ARP2_4, J3458_021760.
Biotin => Biotinyl-5'-AMP. ATP + Biotin <=> Diphosphate + Biotinyl-5'-AMP (R01074, EC 6.3.4.10, 6.3.4.11, 6.3.4.15, 6.3.4.9). Catalysed by biotin---protein ligase: BPL1_1 (19249106).
Biotinyl-5'-AMP => Holo-[carboxylase]. Biotinyl-5'-AMP + Apo-[carboxylase] <=> AMP + Holo-[carboxylase] (R05145, EC 6.3.4.10, 6.3.4.11, 6.3.4.15, 6.3.4.9). Catalysed by biotin---protein ligase: BPL1_1.
